EMBL GEMs Massilia namucuonensis CGMCC 1 11014: Putative Transporters
Organism: Massilia namucuonensis CGMCC 1 11014
3 reactions.
The model file names no subsystems; reactions are grouped by the subsystem or pathway that their identifiers have in BiGG, VMH, KEGG or MetaCyc, so a group may be only a fragment of its pathway.

- Cyanate [extracellular space] + H+ [extracellular space] => Cyanate [cytosol] + H+ [cytosol]. Cyanate transport via proton symport, no gene assigned.
- D-Galactarate [extracellular space] + H+ [extracellular space] <=> D-Galactarate [cytosol] + H+ [cytosol]. D-galactarte transport via proton symport, reversible, no gene assigned.
- D-Glucarate [extracellular space] + H+ [extracellular space] <=> D-Glucarate [cytosol] + H+ [cytosol]. D-glucarate transport via proton symport, reversible, no gene assigned.